FMN biosynthesis in Deinococcus maricopensis DSM 21211

Class: Cofactor biosynthesis. Proteins placed by automatic annotation (unreviewed entries).

Sub-pathway: FMN from riboflavin (ATP route)
Step 1 of 1: riboflavin kinase (EC 2.7.1.26); FAD synthase (EC 2.7.7.2). Genes: Deima_1641 (E8U8A1)
  riboflavin + ATP = FMN + ADP + H(+) [RHEA:14357]
  FMN + ATP + H(+) = FAD + diphosphate [RHEA:17237]
